UDP-alpha-D-xylose biosynthesis in Halomicronema hongdechloris C2206

Class: Nucleotide-sugar biosynthesis. Proteins placed by automatic annotation (unreviewed entries).

Other members. Genes: XM38_000570 (A0A1Z3HFV4)
